Organism: Phytohabitans flavus NBRC 107702, genome GCF_011764545.1 (Actinomycetota); 6 of 12 orthologous groups of one pathway present.

- CpaB, Flp/Tad pilus assembly protein CpaB/RcpC (COG3745): Pflav_RS24645 (WP_173038576.1, 262 aa)
- CpaE, Flp/Tad pilus assembly ATPase CpaE/TadZ, contains N-terminal REC/TadZ_N domain (COG4963): Pflav_RS04260 (WP_173033897.1, 278 aa), Pflav_RS24650 (WP_173038578.1, 360 aa), Pflav_RS35410 (WP_173041059.1, 364 aa)
- CpaF, Flp/Tad pilus assembly ATPase CpaF/TadA (COG4962): Pflav_RS04255 (WP_173033895.1, 253 aa), Pflav_RS24655 (WP_232071870.1, 503 aa), Pflav_RS44835 (WP_232070977.1, 190 aa)
- TadB, Flp/Tad pilus assembly platform protein TadB (COG4965): Pflav_RS04250 (WP_232070976.1, 293 aa), Pflav_RS24660 (WP_173038581.1, 328 aa), Pflav_RS34085 (WP_173042795.1, 301 aa), Pflav_RS42975 (WP_180201292.1, 300 aa)
- TadC, Flp/Tad pilus assembly platform protein TadC (COG2064): Pflav_RS24665 (WP_173038583.1, 311 aa), Pflav_RS34080 (WP_173042794.1, 287 aa), Pflav_RS35425 (WP_173041060.1, 237 aa)
- TadD, Flp/Tad pilus assembly pilotin TadD, contains TPR repeats (COG5010): Pflav_RS28910 (WP_173039715.1, 441 aa), Pflav_RS31690 (WP_173040488.1, 339 aa)
Not found in this genome: CpaA (COG4960), CpaC (COG4964), Flp (COG3847), RcpB (COG6008), TadE (COG4961), TadF (COG6007)

Pathway or system: Flp/Tad pili.
